Pathway: Glycine, serine and threonine metabolism - Pichia kudriavzevii
KEGG pathway pkz00260
Organism: Pichia kudriavzevii (Eukaryotes > Fungi > Ascomycetes > Pichiomycetes)
Derived from the reference map by orthology, which does not show that the pathway is active here.
Class: Metabolism > Amino acid metabolism

Serine is derived from 3-phospho-D-glycerate, an intermediate of glycolysis, and glycine is derived from serine. Threonine is an essential amino acid, which animals cannot synthesize. In bacteria and plants, threonine is derived from aspartate.

## Threonine biosynthesis, aspartate => homoserine => threonine (module M00018, complete in this genome)
(1) L-Aspartate => 4-Phospho-L-aspartate. ATP + L-Aspartate <=> ADP + 4-Phospho-L-aspartate (R00480, EC 2.7.2.4). Catalysed by aspartate kinase: C5L36_0D01800.
(2) 4-Phospho-L-aspartate => L-Aspartate 4-semialdehyde. L-Aspartate 4-semialdehyde + Orthophosphate + NADP+ <=> 4-Phospho-L-aspartate + NADPH + H+ (R02291, EC 1.2.1.11). Catalysed by aspartate-semialdehyde dehydrogenase: C5L36_0B00260.
(3) L-Aspartate 4-semialdehyde <=> L-Homoserine. L-Homoserine + NAD+ <=> L-Aspartate 4-semialdehyde + NADH + H+ (R01773, EC 1.1.1.3). Catalysed by homoserine dehydrogenase: C5L36_0A01840. Alternatively: L-Homoserine + NADP+ <=> L-Aspartate 4-semialdehyde + NADPH + H+ (R01775, EC 1.1.1.3). Catalysed by homoserine dehydrogenase: C5L36_0A01840.
(4) L-Homoserine => O-Phospho-L-homoserine. ATP + L-Homoserine <=> ADP + O-Phospho-L-homoserine (R01771, EC 2.7.1.39). Catalysed by homoserine kinase: C5L36_0B10130.
(5) O-Phospho-L-homoserine => L-Threonine. O-Phospho-L-homoserine + H2O <=> L-Threonine + Orthophosphate (R01466, EC 4.2.3.1). Catalysed by threonine synthase: C5L36_0B01770.

## Serine biosynthesis, glycerate-3P => serine (module M00020, complete in this genome)
(1) 3-Phospho-D-glycerate <=> 3-Phosphonooxypyruvate. 3-Phospho-D-glycerate + NAD+ <=> 3-Phosphonooxypyruvate + NADH + H+ (R01513, EC 1.1.1.95). Catalysed by D-3-phosphoglycerate dehydrogenase / 2-oxoglutarate reductase: C5L36_0A09400.
(2) 3-Phosphonooxypyruvate <=> O-Phospho-L-serine. O-Phospho-L-serine + 2-Oxoglutarate <=> 3-Phosphonooxypyruvate + L-Glutamate (R04173, EC 2.6.1.52). Catalysed by phosphoserine aminotransferase: C5L36_0D02050.
(3) O-Phospho-L-serine => L-Serine. O-Phospho-L-serine + H2O <=> L-Serine + Orthophosphate (R00582, EC 3.1.3.3). Catalysed by phosphoserine phosphatase: C5L36_0B06340.

## Glycine cleavage system (module M00621, complete in this genome)
(1) Glycine + Lipoylprotein <=> [Protein]-S8-aminomethyldihydrolipoyllysine + CO2 (R03425, EC 1.4.4.2). Catalysed by glycine cleavage system P protein (glycine dehydrogenase): C5L36_0C05860.
(2) [Protein]-S8-aminomethyldihydrolipoyllysine + Tetrahydrofolate <=> Dihydrolipoylprotein + 5,10-Methylenetetrahydrofolate + Ammonia (R04125, EC 2.1.2.10). Catalysed by glycine cleavage system T protein (aminomethyltransferase): C5L36_0A08520.
(3) Dihydrolipoylprotein => Lipoylprotein. Dihydrolipoylprotein + NAD+ <=> Lipoylprotein + NADH + H+ (R03815, EC 1.8.1.4). Catalysed by dihydrolipoyl dehydrogenase: C5L36_0A06300.
(4) From the substrate of step 2: Glycine + Tetrahydrofolate => Ammonia + 5,10-Methylenetetrahydrofolate. Glycine + Tetrahydrofolate + NAD+ <=> 5,10-Methylenetetrahydrofolate + Ammonia + CO2 + NADH + H+ (R01221, EC 1.4.1.27). Catalysed by glycine cleavage system P protein (glycine dehydrogenase): C5L36_0C05860; dihydrolipoyl dehydrogenase: C5L36_0A06300; glycine cleavage system T protein (aminomethyltransferase): C5L36_0A08520; glycine cleavage system H protein: C5L36_0A07580.

## Betaine degradation, bacteria, betaine => pyruvate (module M00975, partly present)
(1) Betaine => N,N-Dimethylglycine. Reaction R13016. No gene is listed for this step.
(2) N,N-Dimethylglycine => Sarcosine. Reaction R01564 or R01565 or R13028. No gene is listed for this step.
(3) Sarcosine => Glycine. Sarcosine + H2O + Oxygen <=> Glycine + Formaldehyde + Hydrogen peroxide (R00610, EC 1.5.3.1). Catalysed by sarcosine oxidase / L-pipecolate oxidase: C5L36_0B06250, C5L36_0C00100, C5L36_0B10770.
(4) Glycine <=> L-Serine. 5,10-Methylenetetrahydrofolate + Glycine + H2O <=> Tetrahydrofolate + L-Serine (R00945, EC 2.1.2.1). Catalysed by glycine hydroxymethyltransferase: C5L36_0C06620, C5L36_0B04660.
(5) L-Serine => Pyruvate. L-Serine <=> Pyruvate + Ammonia (R00220, EC 4.3.1.19). Catalysed by threonine dehydratase: C5L36_0A11950, C5L36_0A11960.

## Further reactions
  L-Threonine <=> Glycine. L-Threonine <=> Glycine + Acetaldehyde (R00751, EC 4.1.2.48). Catalysed by threonine aldolase: C5L36_0D00720, C5L36_0C00870.
  Glycine => Glyoxylate. Glycine + H2O + Oxygen <=> Glyoxylate + Ammonia + Hydrogen peroxide (R00366, EC 1.4.3.3). Catalysed by D-amino-acid oxidase: C5L36_0C07960, C5L36_0B10275, C5L36_0C03060, C5L36_0A09980, C5L36_0C04650, C5L36_0C04660.
  Aminoacetone => Methylglyoxal. Aminoacetone + H2O + Oxygen <=> Methylglyoxal + Ammonia + Hydrogen peroxide (R02529, EC 1.4.3.21). Catalysed by primary-amine oxidase: C5L36_0A05370, C5L36_0B08720.
  Glycine <=> Glyoxylate. Glycine + 2-Oxoglutarate <=> Glyoxylate + L-Glutamate (R00372, EC 2.6.1.44). Catalysed by alanine-glyoxylate transaminase / serine-glyoxylate transaminase / serine-pyruvate transaminase: C5L36_0C06640.
  Glycine => 5-Aminolevulinate. Succinyl-CoA + Glycine <=> 5-Aminolevulinate + CoA + CO2 (R00830, EC 2.3.1.37). Catalysed by 5-aminolevulinate synthase: C5L36_0C07180.
  Glycine <=> L-Allothreonine. L-Allothreonine <=> Glycine + Acetaldehyde (R06171, EC 4.1.2.48). Catalysed by threonine aldolase: C5L36_0D00720, C5L36_0C00870.
  L-Allothreonine => L-2-Amino-3-oxobutanoic acid. L-Allothreonine + NADP+ <=> L-2-Amino-3-oxobutanoic acid + NADPH + H+ (R10851, EC 1.1.1.381). Catalysed by 3-hydroxy acid dehydrogenase / malonic semialdehyde reductase: C5L36_0A05790.
  L-Threonine => 2-Oxobutanoate. L-Threonine <=> 2-Oxobutanoate + Ammonia (R00996, EC 4.3.1.19). Catalysed by threonine dehydratase: C5L36_0A11950, C5L36_0A11960.
  L-Serine <=> Hydroxypyruvate. L-Serine + Pyruvate <=> Hydroxypyruvate + L-Alanine (R00585, EC 2.6.1.51). Catalysed by alanine-glyoxylate transaminase / serine-glyoxylate transaminase / serine-pyruvate transaminase: C5L36_0C06640.
  L-Serine <=> Glycine. L-Serine + Glyoxylate <=> Hydroxypyruvate + Glycine (R00588, EC 2.6.1.45). Catalysed by alanine-glyoxylate transaminase / serine-glyoxylate transaminase / serine-pyruvate transaminase: C5L36_0C06640.
  D-Serine <=> Pyruvate. D-Serine <=> Pyruvate + Ammonia (R00221, EC 4.3.1.18). Catalysed by D-serine ammonia-lyase: C5L36_0D02030.
  L-Serine => Phosphatidylserine. CDP-diacylglycerol + L-Serine <=> CMP + Phosphatidylserine (R01800, EC 2.7.8.8). Catalysed by CDP-diacylglycerol---serine O-phosphatidyltransferase: C5L36_0A01080.
  L-Serine => L-Tryptophan. L-Serine + Indoleglycerol phosphate <=> L-Tryptophan + D-Glyceraldehyde 3-phosphate + H2O (R02722, EC 4.2.1.20). Catalysed by tryptophan synthase: C5L36_0B03480.
  D-Glycerate => 3-Phospho-D-glycerate. ATP + D-Glycerate <=> ADP + 3-Phospho-D-glycerate (R01514, EC 2.7.1.31). Catalysed by D-glycerate 3-kinase: C5L36_0B03680.
  2-Phospho-D-glycerate <=> 3-Phospho-D-glycerate (R01518, EC 5.4.2.11). Catalysed by 2,3-bisphosphoglycerate-dependent phosphoglycerate mutase: C5L36_0C08300, C5L36_0E01750.

## Modules complete in this genome
  Serine biosynthesis, glycerate-3P => serine (M00020)
  Threonine biosynthesis, aspartate => homoserine => threonine (M00018)
  Glycine cleavage system (M00621)
